Pathway: Fatty acid degradation - Kosakonia sacchari
KEGG pathway ksa00071
Organism: Kosakonia sacchari (Prokaryotes > Bacteria > Enterobacteria > Kosakonia)
The steps and any description are KEGG's general ones. This genome's genes are matched to them by orthology.
Class: Metabolism > Lipid metabolism

beta-Oxidation (module M00087, complete in this genome):
Step 1: Palmitoyl-CoA => trans-Hexadec-2-enoyl-CoA. Palmitoyl-CoA + FAD <=> trans-Hexadec-2-enoyl-CoA + FADH2 (R01279, EC 1.3.99.-). Catalysed by acyl-CoA dehydrogenase: fadE (C813_10430).
Step 2: trans-Hexadec-2-enoyl-CoA <=> (S)-3-Hydroxyhexadecanoyl-CoA. (S)-3-Hydroxyhexadecanoyl-CoA <=> trans-Hexadec-2-enoyl-CoA + H2O (R04738, EC 4.2.1.17). Catalysed by 3-hydroxyacyl-CoA dehydrogenase / enoyl-CoA hydratase / 3-hydroxybutyryl-CoA epimerase: C813_26280; 3-hydroxyacyl-CoA dehydrogenase / enoyl-CoA hydratase / 3-hydroxybutyryl-CoA epimerase / enoyl-CoA isomerase: C813_14315.
Step 3: (S)-3-Hydroxyhexadecanoyl-CoA <=> 3-Oxopalmitoyl-CoA. (S)-3-Hydroxyhexadecanoyl-CoA + NAD+ <=> 3-Oxopalmitoyl-CoA + NADH + H+ (R04737, EC 1.1.1.35). Catalysed by 3-hydroxyacyl-CoA dehydrogenase / enoyl-CoA hydratase / 3-hydroxybutyryl-CoA epimerase: C813_26280; 3-hydroxyacyl-CoA dehydrogenase / enoyl-CoA hydratase / 3-hydroxybutyryl-CoA epimerase / enoyl-CoA isomerase: C813_14315.
Step 4: 3-Oxopalmitoyl-CoA <=> Tetradecanoyl-CoA + Acetyl-CoA. Tetradecanoyl-CoA + Acetyl-CoA <=> CoA + 3-Oxopalmitoyl-CoA (R03991, EC 2.3.1.16). Catalysed by acetyl-CoA acyltransferase: fadA (C813_14320), fadI (C813_22890).
Step 5: Tetradecanoyl-CoA => trans-Tetradec-2-enoyl-CoA. Tetradecanoyl-CoA + FAD <=> trans-Tetradec-2-enoyl-CoA + FADH2 (R03990, EC 1.3.99.-). Catalysed by acyl-CoA dehydrogenase: fadE.
Step 6: trans-Tetradec-2-enoyl-CoA <=> (S)-3-Hydroxytetradecanoyl-CoA. (S)-3-Hydroxytetradecanoyl-CoA <=> trans-Tetradec-2-enoyl-CoA + H2O (R04740, EC 4.2.1.17). Catalysed by 3-hydroxyacyl-CoA dehydrogenase / enoyl-CoA hydratase / 3-hydroxybutyryl-CoA epimerase: C813_26280; 3-hydroxyacyl-CoA dehydrogenase / enoyl-CoA hydratase / 3-hydroxybutyryl-CoA epimerase / enoyl-CoA isomerase: C813_14315.
Step 7: (S)-3-Hydroxytetradecanoyl-CoA <=> 3-Oxotetradecanoyl-CoA. (S)-3-Hydroxytetradecanoyl-CoA + NAD+ <=> 3-Oxotetradecanoyl-CoA + NADH (R04739, EC 1.1.1.35). Catalysed by 3-hydroxyacyl-CoA dehydrogenase / enoyl-CoA hydratase / 3-hydroxybutyryl-CoA epimerase: C813_26280; 3-hydroxyacyl-CoA dehydrogenase / enoyl-CoA hydratase / 3-hydroxybutyryl-CoA epimerase / enoyl-CoA isomerase: C813_14315.
Step 8: 3-Oxotetradecanoyl-CoA <=> Lauroyl-CoA + Acetyl-CoA. Lauroyl-CoA + Acetyl-CoA <=> CoA + 3-Oxotetradecanoyl-CoA (R03858, EC 2.3.1.16). Catalysed by acetyl-CoA acyltransferase: fadA, fadI.
Step 9: Lauroyl-CoA => 2-trans-Dodecenoyl-CoA. Lauroyl-CoA + FAD <=> 2-trans-Dodecenoyl-CoA + FADH2 (R03857, EC 1.3.99.-). Catalysed by acyl-CoA dehydrogenase: fadE.
Step 10: 2-trans-Dodecenoyl-CoA <=> (S)-3-Hydroxydodecanoyl-CoA. (S)-3-Hydroxydodecanoyl-CoA <=> 2-trans-Dodecenoyl-CoA + H2O (R04170, EC 4.2.1.17). Catalysed by 3-hydroxyacyl-CoA dehydrogenase / enoyl-CoA hydratase / 3-hydroxybutyryl-CoA epimerase: C813_26280; 3-hydroxyacyl-CoA dehydrogenase / enoyl-CoA hydratase / 3-hydroxybutyryl-CoA epimerase / enoyl-CoA isomerase: C813_14315.
Step 11: (S)-3-Hydroxydodecanoyl-CoA <=> 3-Oxododecanoyl-CoA. (S)-3-Hydroxydodecanoyl-CoA + NAD+ <=> 3-Oxododecanoyl-CoA + NADH + H+ (R04741, EC 1.1.1.35). Catalysed by 3-hydroxyacyl-CoA dehydrogenase / enoyl-CoA hydratase / 3-hydroxybutyryl-CoA epimerase: C813_26280; 3-hydroxyacyl-CoA dehydrogenase / enoyl-CoA hydratase / 3-hydroxybutyryl-CoA epimerase / enoyl-CoA isomerase: C813_14315.
Step 12: 3-Oxododecanoyl-CoA <=> Decanoyl-CoA + Acetyl-CoA. Decanoyl-CoA + Acetyl-CoA <=> CoA + 3-Oxododecanoyl-CoA (R04742, EC 2.3.1.16). Catalysed by acetyl-CoA acyltransferase: fadA, fadI.
Step 13: Decanoyl-CoA => trans-Dec-2-enoyl-CoA. Decanoyl-CoA + FAD <=> trans-Dec-2-enoyl-CoA + FADH2 (R04754, EC 1.3.99.-). Catalysed by acyl-CoA dehydrogenase: fadE.
Step 14: trans-Dec-2-enoyl-CoA <=> (S)-Hydroxydecanoyl-CoA. (S)-Hydroxydecanoyl-CoA <=> trans-Dec-2-enoyl-CoA + H2O (R04744, EC 4.2.1.17). Catalysed by 3-hydroxyacyl-CoA dehydrogenase / enoyl-CoA hydratase / 3-hydroxybutyryl-CoA epimerase: C813_26280; 3-hydroxyacyl-CoA dehydrogenase / enoyl-CoA hydratase / 3-hydroxybutyryl-CoA epimerase / enoyl-CoA isomerase: C813_14315.
Step 15: (S)-Hydroxydecanoyl-CoA <=> 3-Oxodecanoyl-CoA. Reaction R04743. No gene is listed for this step.
Step 16: 3-Oxodecanoyl-CoA <=> Octanoyl-CoA + Acetyl-CoA. Octanoyl-CoA + Acetyl-CoA <=> CoA + 3-Oxodecanoyl-CoA (R03778, EC 2.3.1.16). Catalysed by acetyl-CoA acyltransferase: fadA, fadI.
Step 17: Octanoyl-CoA => trans-Oct-2-enoyl-CoA. Octanoyl-CoA + FAD <=> trans-Oct-2-enoyl-CoA + FADH2 (R03777, EC 1.3.99.-). Catalysed by acyl-CoA dehydrogenase: fadE.
Step 18: trans-Oct-2-enoyl-CoA <=> (S)-3-Hydroxyoctanoyl-CoA. (S)-3-Hydroxyoctanoyl-CoA <=> trans-Oct-2-enoyl-CoA + H2O (R04746, EC 4.2.1.17). Catalysed by 3-hydroxyacyl-CoA dehydrogenase / enoyl-CoA hydratase / 3-hydroxybutyryl-CoA epimerase: C813_26280; 3-hydroxyacyl-CoA dehydrogenase / enoyl-CoA hydratase / 3-hydroxybutyryl-CoA epimerase / enoyl-CoA isomerase: C813_14315.
Step 19: (S)-3-Hydroxyoctanoyl-CoA <=> 3-Oxooctanoyl-CoA. (S)-3-Hydroxyoctanoyl-CoA + NAD+ <=> 3-Oxooctanoyl-CoA + NADH + H+ (R04745, EC 1.1.1.35). Catalysed by 3-hydroxyacyl-CoA dehydrogenase / enoyl-CoA hydratase / 3-hydroxybutyryl-CoA epimerase: C813_26280; 3-hydroxyacyl-CoA dehydrogenase / enoyl-CoA hydratase / 3-hydroxybutyryl-CoA epimerase / enoyl-CoA isomerase: C813_14315.
Step 20: 3-Oxooctanoyl-CoA <=> Hexanoyl-CoA + Acetyl-CoA. Hexanoyl-CoA + Acetyl-CoA <=> CoA + 3-Oxooctanoyl-CoA (R04747, EC 2.3.1.16). Catalysed by acetyl-CoA acyltransferase: fadA, fadI.
Step 21: Hexanoyl-CoA => trans-Hex-2-enoyl-CoA. Hexanoyl-CoA + FAD <=> trans-Hex-2-enoyl-CoA + FADH2 (R04751, EC 1.3.99.-). Catalysed by acyl-CoA dehydrogenase: fadE.
Step 22: trans-Hex-2-enoyl-CoA <=> (S)-Hydroxyhexanoyl-CoA. (S)-Hydroxyhexanoyl-CoA <=> trans-Hex-2-enoyl-CoA + H2O (R04749, EC 4.2.1.17). Catalysed by 3-hydroxyacyl-CoA dehydrogenase / enoyl-CoA hydratase / 3-hydroxybutyryl-CoA epimerase: C813_26280; 3-hydroxyacyl-CoA dehydrogenase / enoyl-CoA hydratase / 3-hydroxybutyryl-CoA epimerase / enoyl-CoA isomerase: C813_14315.
Step 23: (S)-Hydroxyhexanoyl-CoA <=> 3-Oxohexanoyl-CoA. (S)-Hydroxyhexanoyl-CoA + NAD+ <=> 3-Oxohexanoyl-CoA + NADH + H+ (R04748, EC 1.1.1.35). Catalysed by 3-hydroxyacyl-CoA dehydrogenase / enoyl-CoA hydratase / 3-hydroxybutyryl-CoA epimerase: C813_26280; 3-hydroxyacyl-CoA dehydrogenase / enoyl-CoA hydratase / 3-hydroxybutyryl-CoA epimerase / enoyl-CoA isomerase: C813_14315.
Step 24: 3-Oxohexanoyl-CoA <=> Butanoyl-CoA + Acetyl-CoA. Acetyl-CoA + Butanoyl-CoA <=> CoA + 3-Oxohexanoyl-CoA (R01177, EC 2.3.1.16, 2.3.1.9). Catalysed by acetyl-CoA C-acetyltransferase: C813_19850, C813_24620; acetyl-CoA acyltransferase: fadA, fadI.
Step 25: Butanoyl-CoA => Crotonoyl-CoA. Butanoyl-CoA + FAD <=> FADH2 + Crotonoyl-CoA (R01175, EC 1.3.99.-). Catalysed by acyl-CoA dehydrogenase: fadE.
Step 26: Crotonoyl-CoA <=> (S)-3-Hydroxybutanoyl-CoA. (S)-3-Hydroxybutanoyl-CoA <=> Crotonoyl-CoA + H2O (R03026, EC 4.2.1.17). Catalysed by 3-hydroxyacyl-CoA dehydrogenase / enoyl-CoA hydratase / 3-hydroxybutyryl-CoA epimerase: C813_26280; 3-hydroxyacyl-CoA dehydrogenase / enoyl-CoA hydratase / 3-hydroxybutyryl-CoA epimerase / enoyl-CoA isomerase: C813_14315.
Step 27: (S)-3-Hydroxybutanoyl-CoA <=> Acetoacetyl-CoA. (S)-3-Hydroxybutanoyl-CoA + NAD+ <=> Acetoacetyl-CoA + NADH + H+ (R01975, EC 1.1.1.35). Catalysed by 3-hydroxyacyl-CoA dehydrogenase / enoyl-CoA hydratase / 3-hydroxybutyryl-CoA epimerase: C813_26280; 3-hydroxyacyl-CoA dehydrogenase / enoyl-CoA hydratase / 3-hydroxybutyryl-CoA epimerase / enoyl-CoA isomerase: C813_14315.
Step 28: Acetoacetyl-CoA <=> Acetyl-CoA. 2 Acetyl-CoA <=> CoA + Acetoacetyl-CoA (R00238, EC 2.3.1.16, 2.3.1.9). Catalysed by acetyl-CoA C-acetyltransferase: C813_19850, C813_24620; acetyl-CoA acyltransferase: fadA, fadI.

Further reactions:
Hexadecanoic acid <=> Palmitoyl-CoA. ATP + Hexadecanoic acid + CoA <=> AMP + Palmitoyl-CoA + Diphosphate (R01280, EC 6.2.1.3). Catalysed by long-chain-fatty-acid---CoA ligase: C813_01310.
(S)-3-Hydroxybutanoyl-CoA <=> (R)-3-Hydroxybutanoyl-CoA (R03276, EC 5.1.2.3). Catalysed by 3-hydroxyacyl-CoA dehydrogenase / enoyl-CoA hydratase / 3-hydroxybutyryl-CoA epimerase: C813_26280; 3-hydroxyacyl-CoA dehydrogenase / enoyl-CoA hydratase / 3-hydroxybutyryl-CoA epimerase / enoyl-CoA isomerase: C813_14315.
Acyl-carrier protein + Long-chain fatty acid <=> Long-chain acyl-[acyl-carrier protein]. ATP + Long-chain fatty acid + Acyl-carrier protein <=> AMP + Diphosphate + Long-chain acyl-[acyl-carrier protein] (R01406, EC 6.2.1.20). Catalysed by acyl-[acyl-carrier-protein]-phospholipid O-acyltransferase / long-chain-fatty-acid--[acyl-carrier-protein] ligase: C813_19960.
cis,cis-3,6-Dodecadienoyl-CoA <=> trans,cis-Lauro-2,6-dienoyl-CoA (R04756, EC 5.3.3.8). Catalysed by 3-hydroxyacyl-CoA dehydrogenase / enoyl-CoA hydratase / 3-hydroxybutyryl-CoA epimerase / enoyl-CoA isomerase: C813_14315.
Primary alcohol <=> Aldehyde. Primary alcohol + NAD+ <=> Aldehyde + NADH + H+ (R00623, EC 1.1.1.1). Catalysed by alcohol dehydrogenase: C813_15035; S-(hydroxymethyl)glutathione dehydrogenase / alcohol dehydrogenase: C813_02900; acetaldehyde dehydrogenase / alcohol dehydrogenase: C813_02295; alcohol dehydrogenase, propanol-preferring: C813_01690, C813_03430.
Aldehyde <=> Fatty acid. Aldehyde + NAD+ + H2O <=> Fatty acid + NADH + H+ (R00631, EC 1.2.1.3). Catalysed by aldehyde dehydrogenase (NAD+): C813_03930.

Modules complete in this genome:
beta-Oxidation, acyl-CoA synthesis (M00086)
beta-Oxidation (M00087)
